Streptomycin biosynthesis in Photobacterium phosphoreum
Subsystem of Photobacterium_phosphoreum_A12_bc58_testmultiplegenomes (TheMEMOLab/SalmonMicrobialGenomeAtlas_SMGA), a genome-scale metabolic model of Photobacterium phosphoreum. It holds 5 reactions and 6 genes.
The model file names no subsystems; reactions are grouped by the subsystem or pathway that their identifiers have in BiGG, VMH, KEGG or MetaCyc, so a group may be only a fragment of its pathway.

1. 1D myo Inositol 3 phosphate phosphohydrolase (R_rxn00883), EC 3.1.3.25
   H2O + 1D-myo-Inositol 3-phosphate => Phosphate + Myo-Inositol  (cytosol)
   Genes: Photobacterium_phosphoreum_A12_bc58__testmultiplegenomes.RAST.CDS.1315

2. dTTP alpha D glucose 1 phosphate thymidylyltransferase (R_rxn01675), EC 2.7.7.24
   D-Glucose 1-phosphate + DTTP => Diphosphate + DTDPglucose  (cytosol)
   Genes: Photobacterium_phosphoreum_A12_bc58__testmultiplegenomes.RAST.CDS.3128

3. dTDPglucose 4 6 hydro lyase (R_rxn01997), EC 4.2.1.46
   DTDPglucose => H2O + DTDP-4-dehydro-6-deoxy-D-glucose  (cytosol)
   Genes: Photobacterium_phosphoreum_A12_bc58__testmultiplegenomes.RAST.CDS.447 or Photobacterium_phosphoreum_A12_bc58__testmultiplegenomes.RAST.CDS.3129

4. dTDP 4 dehydro 6 deoxy D glucose 3 5 epimerase (R_rxn02000), EC 5.1.3.13
   DTDP-4-dehydro-6-deoxy-D-glucose <=> DTDP-4-dehydro-6-deoxy-L-mannose  (cytosol)
   Genes: Photobacterium_phosphoreum_A12_bc58__testmultiplegenomes.RAST.CDS.3126

5. dTDP 6 deoxy L mannose NADP plus 4 oxidoreductase (R_rxn02003), EC 1.1.1.133
   NADP+ + DTDP-L-rhamnose <=> H+ + NADPH + DTDP-4-dehydro-6-deoxy-L-mannose  (cytosol)
   Genes: Photobacterium_phosphoreum_A12_bc58__testmultiplegenomes.RAST.CDS.3127

Genes: Photobacterium_phosphoreum_A12_bc58__testmultiplegenomes.RAST.CDS.1315, Photobacterium_phosphoreum_A12_bc58__testmultiplegenomes.RAST.CDS.3128, Photobacterium_phosphoreum_A12_bc58__testmultiplegenomes.RAST.CDS.447, Photobacterium_phosphoreum_A12_bc58__testmultiplegenomes.RAST.CDS.3129, Photobacterium_phosphoreum_A12_bc58__testmultiplegenomes.RAST.CDS.3126, Photobacterium_phosphoreum_A12_bc58__testmultiplegenomes.RAST.CDS.3127